EMBL GEMs Martelella endophytica YC6887: Methylglyoxal Metabolism
Organism: Martelella endophytica YC6887
6 reactions and 11 genes.
The model file names no subsystems; reactions are grouped by the subsystem or pathway that their identifiers have in BiGG, VMH, KEGG or MetaCyc, so a group may be only a fragment of its pathway.

1. Lacaldehyde reductase (R-propane-1,2-diol forming), EC 1.1.1.77
   H+ + D-Lactaldehyde + NADH ⇌ (R)-Propane-1,2-diol + NAD+  (cytosol)
   Genes: WP_045679528.1

2. Methylglyoxal synthase, EC 4.2.3.3
   Dihydroxyacetone phosphate → Methylglyoxal + Phosphate  (cytosol)
   Genes: WP_045681851.1 (can also be spontaneous)

3. Aldose reductase (methylglyoxal), EC 1.1.1.-
   H+ + Methylglyoxal + NADPH → Acetol + NADP+  (cytosol)
   Genes: WP_045679624.1 or WP_045681904.1 or WP_082074894.1

4. L-Lactaldehyde:NADP+ 1-oxidoreductase, EC 1.2.1.49
   H+ + Methylglyoxal + NADPH → L-Lactaldehyde + NADP+  (cytosol)
   Genes: WP_045679397.1

5. Lactoylglutathione lyase, EC 4.4.1.5
   Reduced glutathione + Methylglyoxal → (R)-S-Lactoylglutathione  (cytosol)
   Genes: WP_045679629.1 or WP_045683176.1 or WP_045684821.1

6. Hydroxyacylglutathione hydrolase, EC 3.1.2.6
   H2O + (R)-S-Lactoylglutathione → Reduced glutathione + H+ + D-Lactate  (cytosol)
   Genes: WP_045680016.1 or WP_045681111.1

Genes: WP_045679624.1, WP_045681904.1, WP_082074894.1, WP_045680016.1, WP_045681111.1, WP_045679397.1, WP_045679528.1, WP_045679629.1, WP_045683176.1, WP_045684821.1, WP_045681851.1